MapMan bin: Protein homeostasis > proteolysis > serine-type peptidase activities
Species: Helianthus annuus
Database: MapMan bin assignment (PLAZA 5.0)
Identifier: 19.4.2
Parent bin: Protein homeostasis > proteolysis
Child terms with annotated genes: Protein homeostasis > proteolysis > serine-type peptidase activities > S8-class protease (subtilisin) families (33); Protein homeostasis > proteolysis > serine-type peptidase activities > S9-class plastidial glutamyl peptidase (CGEP) (2); Protein homeostasis > proteolysis > serine-type peptidase activities > S10-class serine carboxypeptidase (SCPL) (99); Protein homeostasis > proteolysis > serine-type peptidase activities > S1-class protease (Deg) (12); Protein homeostasis > proteolysis > serine-type peptidase activities > S16-class protease (LON) (8); Protein homeostasis > proteolysis > serine-type peptidase activities > S49-class plastidial protease (SppA) (4); Protein homeostasis > proteolysis > serine-type peptidase activities > S54-class protease (RBL)) (15); Protein homeostasis > proteolysis > serine-type peptidase activities > S28-class serine carboxypeptidase (10); Protein homeostasis > proteolysis > serine-type peptidase activities > mitochondrion Clp-type protease complex (8); Protein homeostasis > proteolysis > serine-type peptidase activities > chloroplast Clp-type protease complex (23)

Protein homeostasis > proteolysis > serine-type peptidase activities > S8-class protease (subtilisin) families (33):
HanXRQChr01g0005761, HanXRQChr01g0005781, HanXRQChr01g0005791, HanXRQChr01g0014961, HanXRQChr02g0038601, HanXRQChr02g0038611, HanXRQChr03g0093621, HanXRQChr04g0113391, HanXRQChr05g0140951, HanXRQChr05g0140961, HanXRQChr06g0185121, HanXRQChr07g0201581, HanXRQChr09g0245441, HanXRQChr09g0266531, HanXRQChr09g0277211, HanXRQChr10g0304171, HanXRQChr10g0306691, HanXRQChr10g0308821, HanXRQChr10g0312561, HanXRQChr10g0318611, HanXRQChr10g0319731, HanXRQChr12g0373791, HanXRQChr12g0377221, HanXRQChr12g0379271, HanXRQChr12g0386371,
HanXRQChr14g0429661, HanXRQChr14g0437171, HanXRQChr14g0458411, HanXRQChr14g0458421, HanXRQChr15g0470561, HanXRQChr15g0472751, HanXRQChr15g0488981, HanXRQChr16g0525021

Protein homeostasis > proteolysis > serine-type peptidase activities > S9-class plastidial glutamyl peptidase (CGEP) (2):
- HanXRQChr06g0168141
- HanXRQChr04g0106121

Protein homeostasis > proteolysis > serine-type peptidase activities > S10-class serine carboxypeptidase (SCPL) (99):
- HanXRQChr13g0403631
- HanXRQChr09g0268011
- HanXRQChr16g0498861
- HanXRQChr03g0072231
- HanXRQChr02g0055281
- HanXRQChr12g0376901
- HanXRQChr12g0370881
- HanXRQChr17g0563061
- HanXRQChr05g0161301
- HanXRQChr10g0303261
- HanXRQChr14g0451821
- HanXRQChr03g0072241
- HanXRQChr16g0524921
- HanXRQChr10g0290721
- HanXRQChr03g0068191
- HanXRQChr10g0313281
- HanXRQChr03g0072331
- HanXRQChr03g0072901
- HanXRQChr15g0477201
- HanXRQChr16g0518051
- HanXRQChr03g0072251
- HanXRQChr15g0495071
- HanXRQChr12g0366101
- HanXRQChr05g0131691
- HanXRQChr16g0524941
- HanXRQChr02g0035871
- HanXRQChr05g0141691
- HanXRQChr13g0416511
- HanXRQChr07g0202721
- HanXRQChr09g0268021
- HanXRQChr01g0007671
- HanXRQChr12g0357401
- HanXRQChr03g0072281
- HanXRQChr01g0014231
- HanXRQChr16g0524841
- HanXRQChr11g0344841
- HanXRQChr05g0141701
- HanXRQChr13g0387611
- HanXRQChr01g0007851
- HanXRQChr14g0455731
- HanXRQChr08g0232561
- HanXRQChr16g0506361
- HanXRQChr15g0495011
- HanXRQChr11g0323241
- HanXRQChr13g0406661
- HanXRQChr08g0233041
- HanXRQChr14g0457241
- HanXRQChr06g0181911
- HanXRQChr02g0055621
- HanXRQChr03g0072271
- HanXRQChr16g0520191
- HanXRQChr16g0518471
- HanXRQChr03g0068211
- HanXRQChr08g0212191
- HanXRQChr05g0161101
- HanXRQChr03g0072291
- HanXRQChr11g0321271
- HanXRQChr01g0007681
- HanXRQChr10g0291581
- HanXRQChr15g0495051
- HanXRQChr11g0324201
- HanXRQChr03g0072311
- HanXRQChr03g0072301
- HanXRQChr10g0310561
- HanXRQChr17g0551691
- HanXRQChr03g0068281
- HanXRQChr08g0232071
- HanXRQChr04g0122821
- HanXRQChr10g0301761
- HanXRQChr16g0524961
- HanXRQChr09g0264551
- HanXRQChr13g0422641
- HanXRQChr15g0476881
- HanXRQChr04g0097261
- HanXRQChr14g0444301
- HanXRQChr15g0494001
- HanXRQChr14g0452541
- HanXRQChr01g0008031
- HanXRQChr10g0298521
- HanXRQChr09g0259391
- HanXRQChr03g0072261
- HanXRQChr01g0020001
- HanXRQChr01g0022281
- HanXRQChr04g0096551
- HanXRQChr08g0233801
- HanXRQChr10g0301771
- HanXRQChr09g0246251
- HanXRQChr12g0357651
- HanXRQChr03g0068221
- HanXRQChr13g0399291
- HanXRQChr03g0068271
- HanXRQChr03g0068231
- HanXRQChr15g0495041
- HanXRQChr04g0128681
- HanXRQChr01g0007841
- HanXRQChr09g0264521
- HanXRQChr16g0515621
- HanXRQChr13g0396171
- HanXRQChr12g0368801

Protein homeostasis > proteolysis > serine-type peptidase activities > S1-class protease (Deg) (12):
HanXRQChr04g0115731, HanXRQChr07g0194651, HanXRQChr01g0004651, HanXRQChr09g0265301, HanXRQChr11g0339491, HanXRQChr07g0198751, HanXRQChr05g0155551, HanXRQChr01g0002771, HanXRQChr09g0266161, HanXRQChr09g0262271, HanXRQChr07g0193641, HanXRQChr09g0265991

Protein homeostasis > proteolysis > serine-type peptidase activities > S16-class protease (LON) (8):
- HanXRQChr02g0036571
- HanXRQChr03g0086981
- HanXRQChr04g0107201
- HanXRQChr08g0236771
- HanXRQChr10g0294481
- HanXRQChr11g0352321
- HanXRQChr15g0475561
- HanXRQChr16g0513821

Protein homeostasis > proteolysis > serine-type peptidase activities > S49-class plastidial protease (SppA) (4):
HanXRQChr05g0157841, HanXRQChr05g0157881, HanXRQChr05g0157891, HanXRQChr09g0240811

Protein homeostasis > proteolysis > serine-type peptidase activities > S54-class protease (RBL)) (15):
HanXRQChr15g0486401 HanXRQChr02g0048781 HanXRQChr14g0440971 HanXRQChr05g0148921 HanXRQChr01g0026291 HanXRQChr17g0533731 HanXRQChr15g0469161 HanXRQChr06g0178011 HanXRQChr02g0048091 HanXRQChr05g0153521 HanXRQChr09g0246441 HanXRQChr10g0292841 HanXRQChr04g0125491 HanXRQChr07g0197301 HanXRQChr05g0134971

Protein homeostasis > proteolysis > serine-type peptidase activities > S28-class serine carboxypeptidase (10):
HanXRQChr01g0017961, HanXRQChr01g0019491, HanXRQChr02g0053861, HanXRQChr13g0403541, HanXRQChr13g0403551, HanXRQChr14g0436841, HanXRQChr14g0441661, HanXRQChr16g0531091, HanXRQChr17g0567731, HanXRQChr17g0567741

Protein homeostasis > proteolysis > serine-type peptidase activities > mitochondrion Clp-type protease complex (8):
HanXRQChr04g0102941, HanXRQChr17g0550501, HanXRQChr05g0144201, HanXRQChr02g0036931, HanXRQChr07g0206491, HanXRQChr06g0164721, HanXRQChr11g0326501, HanXRQChr03g0071701

Protein homeostasis > proteolysis > serine-type peptidase activities > chloroplast Clp-type protease complex (23):
- HanXRQChr07g0206291
- HanXRQChr16g0509271
- HanXRQChr09g0274331
- HanXRQChr05g0154561
- HanXRQChr02g0035741
- HanXRQChr09g0273921
- HanXRQChr06g0164901
- HanXRQChr15g0465051
- HanXRQChr13g0418241
- HanXRQChr14g0461771
- HanXRQChr10g0285091
- HanXRQChr08g0235061
- HanXRQChr01g0020281
- HanXRQChr06g0171111
- HanXRQChr03g0089781
- HanXRQChr06g0173271
- HanXRQChr09g0262361
- HanXRQChr03g0071301
- HanXRQChr17g0536571
- HanXRQChr00c0314g0573521
- HanXRQChr16g0498881
- HanXRQChr12g0362851
- HanXRQChr10g0307251
